Organism: Granulicella arctica. Proteins placed by automatic annotation (unreviewed entries).

Sub-pathway: phosphatidylethanolamine from CDP-diacylglycerol
Step 2 of 2: phosphatidylserine decarboxylase (EC 4.1.1.65). Genes: psd (HDF17_002130, A0A7Y9THE6)
  a 1,2-diacyl-sn-glycero-3-phospho-L-serine + H(+) = a 1,2-diacyl-sn-glycero-3-phosphoethanolamine + CO2 [RHEA:20828]

Pathway: phosphatidylethanolamine biosynthesis (phospholipid metabolism) in Granulicella arctica.
